A KEGG organism pathway
Organism: Natrialba magadii (Prokaryotes > Archaea > Methanobacteriota > Natrialba)
Projected from a reference pathway through KEGG orthologs, so not all of it need apply to this organism.

Genes
* uvrA (Nmag_1263): UvrABC system protein [K03701]
* uvrB (Nmag_2070): UvrABC system protein [K03702]
* uvrC (Nmag_2078): UvrABC system protein [K03703]

Name of this pathway: Nucleotide excision repair - Natrialba magadii
KEGG pathway nmg03420
Class: Genetic Information Processing > Replication and repair

Nucleotide excision repair (NER) is a mechanism to recognize and repair bulky DNA damage caused by compounds, environmental carcinogens, and exposure to UV-light. In humans hereditary defects in the NER pathway are linked to at least three diseases: xeroderma pigmentosum (XP), Cockayne syndrome (CS), and trichothiodystrophy (TTD). The repair of damaged DNA involves at least 30 polypeptides within two different sub-pathways of NER known as transcription-coupled repair (TCR-NER) and global genome repair (GGR-NER). TCR refers to the expedited repair of lesions located in the actively transcribed strand of genes by RNA polymerase II (RNAP II). In GGR-NER the first step of damage recognition involves XPC-hHR23B complex together with XPE complex (in prokaryotes, uvrAB complex). The following steps of GGR-NER and TCR-NER are similar.
